Pathway: Homologous recombination - Guptibacillus hwajinpoensis
KEGG pathway phj03440
Organism: Guptibacillus hwajinpoensis (Prokaryotes > Bacteria > Bacilli > Guptibacillus)
Derived from the reference map by orthology, which does not show that the pathway is active here.
Class: Genetic Information Processing > Replication and repair

Genes
* ssb (LC071_11750): single-stranded DNA-binding protein [K03111]
* recF (LC071_11865): DNA replication/repair protein RecF [K03629]
* recO (LC071_04255): DNA repair protein RecO [K03584]
* recR (LC071_12015): recombination mediator RecR [K06187]
* ruvA (LC071_04920): Holliday junction branch migration protein RuvA [K03550]
* ruvB (LC071_04915): Holliday junction branch migration DNA helicase RuvB [K03551; EC 5.6.2.4]
* recG (LC071_21825): ATP-dependent DNA helicase RecG [K03655; EC 5.6.2.4]
* LC071_04765: ATP-dependent RecD-like DNA helicase [K03581; EC 3.1.11.5]
* LC071_05615: DNA polymerase III subunit alpha [K02337; EC 2.7.7.7]
* LC071_22025: PolC-type DNA polymerase III [K03763; EC 2.7.7.7]
* dnaN (LC071_11855): DNA polymerase III subunit beta [K02338; EC 2.7.7.7]
* dnaX (LC071_12005): DNA polymerase III subunit gamma/tau [K02343; EC 2.7.7.7]
* holA (LC071_04400): DNA polymerase III subunit delta [K02340; EC 2.7.7.7]
* holB (LC071_12065): DNA polymerase III subunit delta' [K02341; EC 2.7.7.7]
* LC071_01790: 3'-5' exonuclease [K02342; EC 2.7.7.7]
* LC071_09645: exonuclease domain-containing protein [K02342; EC 2.7.7.7]
* LC071_19625: 3'-5' exonuclease [K02342; EC 2.7.7.7]
* priA (LC071_21735): primosomal protein N' [K04066; EC 5.6.2.4]
